Pathway: Proteasome - Aspergillus nidulans
KEGG pathway ani03050
Organism: Aspergillus nidulans (Eukaryotes > Fungi > Ascomycetes > Eurotiomycetes)
Derived from the reference map by orthology, which does not show that the pathway is active here.
Class: Genetic Information Processing > Folding, sorting and degradation

Genes
- ANIA_10337: hypothetical protein [K03033]
- ANIA_04775: proteasome regulatory particle lid subunit RPN5 [K03035]
- ANIA_10519: hypothetical protein [K03036]
- ANIA_01922: proteasome regulatory particle lid subunit RPN7 [K03037]
- ANIA_05121: proteasome regulatory particle lid subunit RPN8 [K03038]
- ANIA_03716: proteasome regulatory particle lid subunit RPN9 [K03039]
- ANIA_04492: hypothetical protein [K03030]
- ANIA_03019: proteasome regulatory particle lid subunit RPN12 [K03031]
- ANIA_01245: proteasome regulatory particle lid subunit SEM1 [K10881]
- ANIA_07579: proteasome regulatory particle base subunit RPN10 [K03029]
- ANIA_10020: hypothetical protein [K03028]
- ANIA_01700: proteasome regulatory particle base subunit RPN2 [K03032]
- ANIA_01167: hypothetical protein [K06691]
- ANIA_02917: proteasome regulatory particle base subunit RPT1 [K03061]
- ANIA_02213: proteasome regulatory particle base subunit RPT2 [K03062]
- ANIA_06988: proteasome regulatory particle base subunit RPT6 [K03066]
- ANIA_05747: proteasome regulatory particle base subunit RPT4 [K03064]
- ANIA_04236: proteasome regulatory particle base subunit RPT5 [K03065]
- ANIA_02904: proteasome regulatory particle base subunit rpt3 [K03063]
- ANIA_05607: hypothetical protein [K06699]
- ANIA_04869: proteasome core particle subunit alpha 1 [K02730; EC 3.4.25.1]
- ANIA_06726: proteasome core particle subunit alpha 2 [K02726; EC 3.4.25.1]
- ANIA_01757: proteasome core particle subunit alpha 3 [K02728; EC 3.4.25.1]
- ANIA_08054: proteasome core particle subunit alpha 4 [K02731; EC 3.4.25.1]
- ANIA_05872: proteasome core particle subunit alpha 5 [K02729; EC 3.4.25.1]
- ANIA_06547: proteasome core particle subunit alpha 6 [K02725; EC 3.4.25.1]
- ANIA_05793: proteasome core particle subunit alpha 7 [K02727; EC 3.4.25.1]
- ANIA_03756: proteasome core particle subunit beta 1 [K02738; EC 3.4.25.1]
- ANIA_02085: proteasome core particle subunit beta 2 [K02739; EC 3.4.25.1]
- ANIA_04449: proteasome core particle subunit beta 3 [K02735; EC 3.4.25.1]
- ANIA_03932: proteasome core particle subunit beta 5 [K02737; EC 3.4.25.1]
- ANIA_03493: proteasome core particle subunit beta-6-like protein [K02732; EC 3.4.25.1]
- ANIA_05784: proteasome core particle subunit beta 6 inpE [K02732; EC 3.4.25.1]
- ANIA_10708: proteasome core particle subunit beta 7 [K02736; EC 3.4.25.1]
- ANIA_04731: hypothetical protein [K11599]
